Arginine and proline metabolism in Chaetoceros neogracilis
Subsystem of Chaetoceros_gracilis_photo (zimmermann-kogadeeva-group/Practical_Metabolic_modelling), a genome-scale metabolic model of Chaetoceros neogracilis. It holds 10 reactions and 11 genes.
The model file names no subsystems; reactions are grouped by the subsystem or pathway that their identifiers have in BiGG, VMH, KEGG or MetaCyc, so a group may be only a fragment of its pathway.

1. Agmatinase (m) (AGMTm), EC 3.5.3.11
   Agmatine + H2O -> Putrescine + Urea  (cytosol)
   Genes: g5841_t1

2. Putrescine acetyltransferase (PTRCAT1), EC 2.3.1.57
   Acetyl-CoA + Putrescine <-> N Acetylputrescine + CoA + H+  (cytosol)
   Genes: g2428_t1

3. Ornithine carbamoyltransferase, irreversible (OCBTm), EC 2.1.3.3
   Carbamoyl phosphate + Ornithine <-> L-Citrulline + H+ + Phosphate  (cytosol)
   Genes: g1304_t1

4. Arginyl-tRNA synthetase (ARGTRS), EC 6.1.1.19
   L-Arginine + ATP + tRNA(Arg) -> AMP + L-Arginyl-tRNA(Arg) + Diphosphate  (cytosol)
   Genes: g10996_t1 or g13564_t1 or g2702_t1

5. Ornithine cyclodeaminase (ORNCD), EC 4.3.1.12
   Ornithine <-> NH4+ + L-Proline  (cytosol)
   Genes: g10435_t1 or g2235_t1 or g3658_t1

6. Proline dehydrogenase (m) (PROD2m), EC 1.5.-.-, 1.5.99.8
   FAD, oxidized + L-Proline -> (S)-1-Pyrroline-5-carboxylate + FADH2, reduced + H+  (cytosol)
   Genes: g5915_t1

7. 1-pyrroline-5-carboxylate dehydrogenase (P5CDH_m)
   (S)-1-Pyrroline-5-carboxylate + 2 H2O + NAD+ <-> L-Glutamate + H+ + NADH  (cytosol)

8. glutamate kinase (G5K_m)
   ATP + L-Glutamate -> ADP + L-Glutamyl 5-phosphate  (cytosol)

9. Glutamate-5-semialdehyde dehydrogenase (G5SD), EC 1.2.1.41
   L-Glutamyl 5-phosphate + H+ + NADPH -> L-Glutamate 5-semialdehyde + NADP+ + Phosphate  (cytosol)
   Genes: g4307_t1

10. proline tRNA ligase (PROTL)
   L-Proline + ATP + tRNA(Pro) -> AMP + Diphosphate + L-Prolyl-tRNA(Pro)  (cytosol)

Genes: g5841_t1, g1304_t1, g4307_t1, g10996_t1, g13564_t1, g2702_t1, g5915_t1, g10435_t1, g2235_t1, g3658_t1, g2428_t1